Organism: Grimontia hollisae CIP 101886
Category: Metabolite Pathway / Metabolic
Propagated by homology from SMP0290493

## Description
The salAR operon in Acinetobacter sp. strain ADP1 is a sophisticated regulatory unit that plays a crucial role in the catabolism of salicylate, a compound that can originate from sources such as ethyl salicylate. When the concentration of salicylate in the environment reaches a high level, it acts as an inducer for the regulatory protein SalR. Upon its activation, SalR binds to the promoter region of the salAR operon, initiating the transcription of its genes. This process primarily enhances the expression of salA, which encodes salicylate hydroxylase. This enzyme catalyzes the conversion of salicylate into catechol, an important metabolic intermediate. Once produced, catechol is further processed by the catBCIJFD operon, which is integral to the subsequent degradation pathway. This operon facilitates the transformation of catechol into 3-Oxoadipate , which is then broken down into succinate. Succinate is a pivotal component that enters the tricarboxylic acid (TCA) cycle, thereby contributing to the organism’s energy production. Through this metabolic route, Acinetobacter sp. strain ADP1 not only efficiently utilizes salicylate and its derivatives as carbon sources but also integrates the breakdown products into its broader energy-generating pathways. This seamless transition from salicylate to catechol and subsequently to succinate underscores the intricacy and efficiency of metabolic regulation in responses to environmental cues, illustrating the organism's ability to adapt to diverse substrates and optimize its energy yield.

## Proteins
Transcriptional regulator; Acetyltransferase component of pyruvate dehydrogenase complex; DNA-directed RNA polymerase subunit alpha; DNA-directed RNA polymerase subunit omega; 2-octaprenyl-3-methyl-6-methoxy-1,4-benzoquinol hydroxylase

## Genes in the diagram
VHA_000212, VHA_001466, VHA_000770, VHA_000330, rpoZ, VHA_000673

## Compounds and other labels in the diagram
Catechol; NAD; NADH; Oxygen; Promoter; Salicylic acid; transcriptional regulator; Water

Pathway: Catabolism of salicylate esters (SalAR Operon activation) (SMP0646791)